A KEGG organism pathway
Organism: Corynebacterium accolens (Prokaryotes > Bacteria > Actinomycetota > Corynebacterium)
Genes are placed on KEGG's reference pathway by orthology. The organism may not use every step.

Reactions
- Benzoyl phosphate => Benzoate. Benzoyl phosphate + H2O <=> Benzoate + Orthophosphate (R01421, EC 3.6.1.7). Catalysed by acylphosphatase: acyP (CACC_07880).

The pathway described above: Aminobenzoate degradation - Corynebacterium accolens
KEGG pathway cacc00627
Class: Metabolism > Xenobiotics biodegradation and metabolism
